Glycerophospholipid metabolism in Coraliomargarita sp. CAG:312 (metagenomic species pangenome msp_0503)
Subsystem of Gut microbiome atlas model msp_0503, a genome-scale metabolic model of Coraliomargarita sp. CAG:312 (metagenomic species pangenome msp_0503). It holds 18 reactions.
The model file names no subsystems; reactions are grouped by the subsystem or pathway that their identifiers have in BiGG, VMH, KEGG or MetaCyc, so a group may be only a fragment of its pathway.

- H2O + Phosphoethanolamine → Phosphate + NH3 + H+ + Acetaldehyde in the cytosol. Ethanolamine-phosphate phospho-lyase (deaminating) (EC 4.2.3.2), no gene assigned.
- H2O + Glycerophosphocholine → Glycerol-3-phosphate + Choline in the cytosol. sn-Glycero-3-phosphocholine glycerophosphohydrolase (EC 3.1.4.2, 3.1.4.46), no gene assigned.
- FAD + Glycerol-3-phosphate ⇌ Glycerone-phosphate + FADH2 in the cytosol. sn-Glycerol-3-phosphate:(acceptor) 2-oxidoreductase (EC 1.1.99.5), no gene assigned.
- NADH + H+ + Glycerone-phosphate → NAD + Glycerol-3-phosphate in the cytosol. sn-Glycerol-3-phosphate:NAD+ 2-oxidoreductase (EC 1.1.1.8, 1.1.1.94, 1.1.1.261), no gene assigned.
- CTP + Glycerol-3-phosphate ⇌ PPi + CDPglycerol in the cytosol. CTP:sn-glycerol-3-phosphate cytidylyltransferase (EC 2.7.7.39), no gene assigned.
- H2O + CDPglycerol → CMP + Glycerol-3-phosphate in the cytosol. CDPglycerol phosphoglycerohydrolase (EC 3.6.1.16), no gene assigned.
- Glycerol-3-phosphate + CDP-diacylglycerol → CMP + Phosphatidylglycerophosphate in the cytosol. CDPdiacylglycerol:sn-glycerol-3-phosphate 3-phosphatidyltransferase (EC 2.7.8.5), no gene assigned.
- H2O + Phosphatidylglycerophosphate → Phosphate + H+ + Phosphatidylglycerol in the cytosol. Phosphatidylglycerophosphate phosphohydrolase (EC 3.1.3.27), no gene assigned.
- CDP-diacylglycerol + Phosphatidylglycerol → CMP + Cardiolipin in the cytosol. rxn06081 (EC 2.7.8.-), no gene assigned.
- NADPH + H+ + Glycerone-phosphate → NADP + Glycerol-3-phosphate in the cytosol. sn-Glycerol-3-phosphate:NADP+ 2-oxidoreductase (EC 1.1.1.261, 1.1.1.94), no gene assigned.
- H2O + Glycerophosphoethanolamine → Glycerol-3-phosphate + Aminoethanol in the cytosol. sn-Glycero-3-phosphoethanolamine glycerophosphohydrolase (EC 3.1.4.2, 3.1.4.46), no gene assigned.
- Aminoethanol → NH3 + Acetaldehyde in the cytosol. Ethanolamine ammonia-lyase (EC 4.3.1.7), no gene assigned.
- CTP + Phosphocholine ⇌ PPi + CDPcholine in the cytosol. CTP:choline-phosphate cytidylyltransferase (EC 2.7.7.15), no gene assigned.
- CTP + 1,2-diacyl-sn-glycerol 3-phosphate ⇌ PPi + CDP-diacylglycerol in the cytosol. CTP:phosphatidate cytidyltransferase (EC 2.7.7.41), no gene assigned.
- H+ + ps_BS → CO2 + Phosphatidylethanolamine in the cytosol. Phsophatidyl-L-serine carboxy-lyase (EC 4.1.1.65), no gene assigned.
- S-Adenosyl-L-methionine + Phosphatidylethanolamine → S-Adenosyl-homocysteine + H+ + Phosphatidyl-N-methylethanolamine in the cytosol. S-Adenosyl-L-methionine:phosphatidylethanolamine N-methyltransferase (EC 2.1.1.17), no gene assigned.
- S-Adenosyl-homocysteine + H+ + Lecithin → S-Adenosyl-L-methionine + Phosphatidyl-N-dimethylethanolamine in the cytosol. S-Adenosyl-L-methionine:phosphatidyl-N-methylethanolamine (EC 2.1.1.71), no gene assigned.
- S-Adenosyl-L-methionine + Phosphatidyl-N-methylethanolamine ⇌ S-Adenosyl-homocysteine + Phosphatidyl-N-dimethylethanolamine in the cytosol. S-Adenosyl-L-methionine:phosphatidyl-N-methylethanolamine (EC 2.1.1.71), no gene assigned.